Chorismate biosynthesis in Lederbergia galactosidilytica

Class: Metabolic intermediate biosynthesis. Proteins placed by automatic annotation (unreviewed entries).

Sub-pathway: chorismate from D-erythrose 4-phosphate and phosphoenolpyruvate
Step 2 of 7: 3-dehydroquinate synthase (EC 4.2.3.4). Genes: aroB (ABB05_13435, A0A177ZR55)
  7-phospho-2-dehydro-3-deoxy-D-arabino-heptonate = 3-dehydroquinate + phosphate [RHEA:21968]
Step 3 of 7: 3-dehydroquinate dehydratase (EC 4.2.1.10). Genes: aroQ (ABB05_03030, A0A0Q9YKR0)
  3-dehydroquinate = 3-dehydroshikimate + H2O [RHEA:21096]
Step 4 of 7: shikimate dehydrogenase (NADP(+)) (EC 1.1.1.25). Genes: aroE (ABB05_04450, A0A0Q9YLL0)
  shikimate + NADP(+) = 3-dehydroshikimate + NADPH + H(+) [RHEA:17737]
Step 5 of 7: shikimate kinase (EC 2.7.1.71). Genes: aroK (ABB05_03075, A0A178A8J3)
  shikimate + ATP = 3-phosphoshikimate + ADP + H(+) [RHEA:13121]
Step 6 of 7: 3-phosphoshikimate 1-carboxyvinyltransferase (EC 2.5.1.19). Genes: aroA (ABB05_13635, A0A177ZPA0)
  3-phosphoshikimate + phosphoenolpyruvate = 5-O-(1-carboxyvinyl)-3-phosphoshikimate + phosphate [RHEA:21256]
Step 7 of 7: chorismate synthase (EC 4.2.3.5). Genes: aroC (ABB05_13620, A0A177ZQE6)
  5-O-(1-carboxyvinyl)-3-phosphoshikimate = chorismate + phosphate [RHEA:21020]
